Aromatic Compound degradation in Nocardia cummidelens NBRC 100378
Subsystem of EMBL GEMs Nocardia cummidelens NBRC 100378, a genome-scale metabolic model of Nocardia cummidelens NBRC 100378. It holds 4 reactions and 3 genes.
The model file names no subsystems; reactions are grouped by the subsystem or pathway that their identifiers have in BiGG, VMH, KEGG or MetaCyc, so a group may be only a fragment of its pathway.

- NAD+ + Benzyl alcohol <-> H+ + NADH + Benzaldehyde in the cytosol. Benzyl alcohol dehydrogenase (EC 1.1.1.90), encoded by WP_063003068.1 or WP_063005818.1.
- H2O + NAD+ + Benzaldehyde -> 2 H+ + NADH + Benzoate in the cytosol. Benzaldehyde dehydrogenase (EC 1.2.1.29), no gene assigned.
- 4 H+ + Succinyl-CoA + Benzoate <-> Succinate + Benzoyl-CoA in the cytosol. Succinyl:benzoate CoA transferase, encoded by WP_084465262.1.
- 4-Hydroxybenzoate + Succinyl-CoA <-> Succinate + 4 hydroxybenoyl CoA in the cytosol. Succinyl:4-hydroxybenzoate CoA transferase, encoded by WP_084465262.1.